MapMan bin: External stimuli response > carbon dioxide > sensing and signalling > signal transducer kinase (HT1)
Species: Beta vulgaris subsp. vulgaris
Database: MapMan bin assignment (MapMan store resource 534)
Identifier: 26.2.1.2
Parent bin: External stimuli response > carbon dioxide > sensing and signalling

Genes assigned to this bin (1):
- bv5_099370_fxzj
